Glycogen biosynthesis in Paraburkholderia ultramafica

Class: Glycan biosynthesis. Proteins placed by automatic annotation (unreviewed entries).

Member: glucose-1-phosphate adenylyltransferase (EC 2.7.7.27). Genes: glgC (LMG28614_02709, A0A6S7B5D8)
  alpha-D-glucose 1-phosphate + ATP + H(+) = ADP-alpha-D-glucose + diphosphate [RHEA:12120]
Member: starch synthase (EC 2.4.1.21). Genes: glgA (LMG28614_02710, A0A6S7B5A1)
  [(1->4)-alpha-D-glucosyl](n) + ADP-alpha-D-glucose = [(1->4)-alpha-D-glucosyl](n+1) + ADP + H(+) [RHEA:18189]
Other members. Genes: glgB_2 (LMG28614_05457, A0A6S7BX32)
